# O-Antigen nucleotide sugar biosynthesis - Nocardioides okcheonensis
KEGG pathway noq00541
Organism: Nocardioides okcheonensis (Prokaryotes > Bacteria > Actinomycetota > Nocardioides)
Derived from the reference map by orthology, which does not show that the pathway is active here.
Class: Metabolism > Glycan biosynthesis and metabolism

The O-antigen is a repetitive glycan polymer with a repeat unit of two to six sugar residues, and comprises the outermost and immunogenic domain of the lipopolysaccharide (map00540). Most of the sugar residues are derived from nucleotide sugars and the genes for their biosynthesis seem to be well conserved among Gram-negative bacterial species. They include UDP-sugars synthesized from Glc-1P via UDP-Glc or from GlcNAc-1P via UDP-GlcNAc, GDP-sugars synthesized from Fru-6P via GDP-Man, and dTDP-sugars and CDP-sugars synthesized from Glc-1P via dTDP-Glc and CDP-Glc, respectively. CMP-sugars are also synthesized from UDP-GlcNAc. The O-antigen nucleotide sugar biosynthesis genes often form gene clusters with glycosyltransferase genes and other processing genes such as for translocation and polymerization.

dTDP-L-Rha biosynthesis, Glc-1P => dTDP-L-Rha (module M00793, complete in this genome)
Step 1: D-Glucose 1-phosphate => dTDP-glucose. dTTP + D-Glucose 1-phosphate <=> Diphosphate + dTDP-glucose (R02328, EC 2.7.7.24). Catalysed by glucose-1-phosphate thymidylyltransferase: rfbA (LN652_10445).
Step 2: dTDP-glucose => dTDP-4-oxo-6-deoxy-D-glucose. dTDP-glucose <=> dTDP-4-oxo-6-deoxy-D-glucose + H2O (R06513, EC 4.2.1.46). Catalysed by dTDP-glucose 4,6-dehydratase: rfbB (LN652_10455).
Step 3: dTDP-4-oxo-6-deoxy-D-glucose <=> dTDP-4-dehydro-beta-L-rhamnose (R06514, EC 5.1.3.13). Catalysed by dTDP-4-dehydrorhamnose 3,5-epimerase/reductase: LN652_10460.
Step 4: dTDP-4-dehydro-beta-L-rhamnose => dTDP-L-rhamnose. dTDP-L-rhamnose + NADP+ <=> dTDP-4-dehydro-beta-L-rhamnose + NADPH + H+ (R02777, EC 1.1.1.133). Catalysed by dTDP-4-dehydrorhamnose reductase: LN652_05750; dTDP-4-dehydrorhamnose 3,5-epimerase/reductase: LN652_10460.

Further reactions
UDP-glucose => UDP-glucuronate. UDP-glucose + H2O + 2 NAD+ <=> UDP-glucuronate + 2 NADH + 2 H+ (R00286, EC 1.1.1.22). Catalysed by UDPglucose 6-dehydrogenase: LN652_12305.
GDP-mannose => GDP-4-dehydro-6-deoxy-D-mannose. GDP-mannose <=> GDP-4-dehydro-6-deoxy-D-mannose + H2O (R00888, EC 4.2.1.47). Catalysed by GDPmannose 4,6-dehydratase: gmd (LN652_10435), LN652_10440.
D-Mannose 1-phosphate <=> GDP-mannose. GTP + D-Mannose 1-phosphate <=> Diphosphate + GDP-mannose (R00885, EC 2.7.7.13). Catalysed by mannose-1-phosphate guanylyltransferase: LN652_14550.
D-Glucose 1-phosphate <=> UDP-glucose. UTP + D-Glucose 1-phosphate <=> Diphosphate + UDP-glucose (R00289, EC 2.7.7.9). Catalysed by UTP--glucose-1-phosphate uridylyltransferase: LN652_10010.
N-Acetyl-alpha-D-glucosamine 1-phosphate => UDP-N-acetyl-alpha-D-glucosamine. UTP + N-Acetyl-alpha-D-glucosamine 1-phosphate <=> Diphosphate + UDP-N-acetyl-alpha-D-glucosamine (R00416, EC 2.7.7.23). Catalysed by bifunctional UDP-N-acetylglucosamine pyrophosphorylase / glucosamine-1-phosphate N-acetyltransferase: glmU (LN652_09005).

Compounds on the reference map, across all species
UDP-glucose; UDP-N-acetyl-alpha-D-glucosamine; UDP-alpha-D-galactose; D-Fructose 6-phosphate; GDP-mannose; D-Glucose 1-phosphate; CMP-N-acetylneuraminate; UDP-glucuronate; UDP-N-acetyl-D-galactosamine; N-Acetylneuraminate; D-Mannose 6-phosphate; GDP-L-fucose; CDP-glucose; UDP-D-galacturonate; D-Mannose 1-phosphate; N-Acetyl-D-mannosamine; dTDP-4-dehydro-beta-L-rhamnose; dTDP-glucose; UDP-N-acetyl-D-mannosamine; CDP-4-dehydro-6-deoxy-D-glucose; GDP-4-dehydro-6-deoxy-D-mannose; CDP-abequose; UDP-L-iduronate; GDP-6-deoxy-D-talose; GDP-6-deoxy-D-mannose; dTDP-6-deoxy-beta-L-talose; dTDP-L-rhamnose; CDP-3,6-dideoxy-D-glucose; CDP-3,6-dideoxy-D-mannose; UDP-alpha-D-galactofuranose; dTDP-4-amino-4,6-dideoxy-D-glucose; CDP-4-dehydro-3,6-dideoxy-D-glucose; dTDP-4-amino-4,6-dideoxy-D-galactose; N-Acetyl-alpha-D-glucosamine 1-phosphate; UDP-N-acetyl-2-amino-2-deoxy-D-glucuronate; UDP-2-acetamido-4-dehydro-2,6-dideoxyglucose; UDP-2-acetamido-4-amino-2,4,6-trideoxy-alpha-D-glucose; dTDP-4-acetamido-4,6-dideoxy-D-glucose; UDP-N-acetyl-D-mannosaminouronate; dTDP-D-fucose; dTDP-4-oxo-6-deoxy-D-glucose; dTDP-3-oxo-6-deoxy-D-glucose; dTDP-3-amino-3,6-dideoxy-D-glucose; UDP-N-acetyl-D-galactosaminuronic acid; CDP-4-dehydro-3,6-dideoxy-D-glucose epimer; CDP-ascarylose; UDP-2,3-diacetamido-2,3-dideoxy-alpha-D-glucuronate; UDP-2,3-diacetamido-2,3-dideoxy-alpha-D-mannuronate; UDP-2-acetamido-2,6-dideoxy-beta-L-arabino-hexos-4-ulose; dTDP-3-amino-3,6-dideoxy-alpha-D-galactopyranose; dTDP-3-dehydro-6-deoxy-alpha-D-galactopyranose; UDP-4-amino-4,6-dideoxy-N-acetyl-beta-L-altrosamine; UDP-2,4-bis(acetamido)-2,4,6-trideoxy-beta-L-altropyranose; 2,4-Bis(acetamido)-2,4,6-trideoxy-beta-L-altropyranose; Pseudaminic acid; CMP-pseudaminic acid; dTDP-3-acetamido-3,6-dideoxy-alpha-D-galactopyranose; UDP-2-acetamido-3-amino-2,3-dideoxy-alpha-D-glucuronate; UDP-2-acetamido-2-deoxy-alpha-D-ribo-hex-3-uluronate; dTDP-4-acetamido-4,6-dideoxy-alpha-D-galactose; GDP-4-dehydro-3,6-dideoxy-alpha-D-mannose; GDP-beta-L-colitose; GDP-4-amino-4,6-dideoxy-alpha-D-mannose; GDP-4-acetamido-4,6-dideoxy-alpha-D-mannose; dTDP-alpha-D-fucofuranose; UDP-2-acetamido-2,6-dideoxy-beta-L-talose; UDP-2-acetamido-2,6-dideoxy-beta-L-lyxo-4-hexulose; UDP-N-acetyl-beta-L-fucosamine; UDP-2-acetamido-2-deoxy-alpha-D-galacturonamide; UDP-2,3-dideoxy-2-acetamido-3-acetamidino-alpha-D-mannuronic acid; UDP-2-acetamido-4-(D-alanylamino)-2,4,6-trideoxy-alpha-D-glucopyranose; UDP-2-acetamido-4-(D-alanylamino)-2,4,6-trideoxy-alpha-D-mannopyranose; 2-Acetamido-4-(D-alanylamino)-2,4,6-trideoxy-D-mannopyranose; 5-N-Acetyl-7-N-(D-alanyl)-legionaminic acid; CMP-5-N-acetyl-7-N-(D-alanyl)-legionaminic acid; UDP-2,4-diacetamido-2,4,6-trideoxy-beta-L-idose; UDP-2,4-diacetamido-2,4,6-trideoxy-beta-L-gulose; 2,4-Diacetamido-2,4,6-trideoxy-beta-L-gulose; 5,7-Diacetamido-3,5,7,9-tetradeoxy-L-glycero-D-galacto-non-2-ulosonic acid; CMP-5,7-diacetamido-3,5,7,9-tetradeoxy-L-glycero-D-galacto-non-2-ulosonic acid; dTDP-3-acetamido-3,6-dideoxy-alpha-D-glucose; UDP-2-acetamido-2,6-dideoxy-beta-L-mannose; UDP-2-acetamido-2,6-dideoxy-beta-L-glucose; UDP-2-acetamido-2,6-dideoxy-alpha-D-galactose; UDP-2-acetamido-2,6-dideoxy-alpha-D-glucose; UDP-2,6-dideoxy-2-acetamidino-beta-L-galactose; UDP-4-amino-4,6-dideoxy-N-acetyl-beta-L-idosamine; GDP-N-formyl-alpha-D-perosamine; UDP-2-acetamido-4-amino-2,4,6-trideoxy-D-galactose; UDP-2-acetamido-2-deoxy-L-altruronic acid

Modules complete in this genome
dTDP-L-Rha biosynthesis, Glc-1P => dTDP-L-Rha (M00793)

Related pathways
Amino sugar and nucleotide sugar metabolism
